Butanoate metabolism - Cellulomonas iranensis
KEGG pathway cira00650
Organism: Cellulomonas iranensis (Prokaryotes > Bacteria > Actinomycetota > Cellulomonas)
Genes are placed on KEGG's reference pathway by orthology. The organism may not use every step.
Class: Metabolism > Carbohydrate metabolism

## GABA (gamma-Aminobutyrate) shunt (module M00027, partly present)
(1) L-Glutamate => 4-Aminobutanoate. L-Glutamate <=> 4-Aminobutanoate + CO2 (R00261, EC 4.1.1.15). Catalysed by glutamate decarboxylase: LFM56_03430.
(2) 4-Aminobutanoate <=> Succinate semialdehyde. Reaction R01648 or R10178. No gene is listed for this step.
(3) Succinate semialdehyde => Succinate. Succinate semialdehyde + NAD+ + H2O <=> Succinate + NADH + H+ (R00713, EC 1.2.1.16). Catalysed by succinate-semialdehyde dehydrogenase / glutarate-semialdehyde dehydrogenase: LFM56_05150, LFM56_10660. Alternatively: Succinate semialdehyde + NADP+ + H2O <=> Succinate + NADPH + H+ (R00714, EC 1.2.1.16, 1.2.1.79). Catalysed by succinate-semialdehyde dehydrogenase / glutarate-semialdehyde dehydrogenase: LFM56_05150, LFM56_10660.

## Further reactions
- Acetyl-CoA <=> Acetoacetyl-CoA. 2 Acetyl-CoA <=> CoA + Acetoacetyl-CoA (R00238, EC 2.3.1.9). Catalysed by acetyl-CoA C-acetyltransferase: LFM56_03400.
- Succinate <=> Fumarate. Quinone + Succinate <=> Hydroquinone + Fumarate (R02164, EC 1.3.5.1). Catalysed by succinate dehydrogenase flavoprotein subunit: LFM56_08580, sdhA (LFM56_13320); succinate dehydrogenase iron-sulfur subunit: LFM56_08585, LFM56_13325; succinate dehydrogenase cytochrome b subunit: LFM56_08575, sdhC (LFM56_13310); succinate dehydrogenase membrane anchor subunit: LFM56_13315.
- Pyruvate => Acetyl-CoA. Acetyl-CoA + Formate <=> CoA + Pyruvate (R00212, EC 2.3.1.54). Catalysed by formate C-acetyltransferase: pflB (LFM56_09705).
- Pyruvate => (S)-2-Acetolactate. (S)-2-Acetolactate + CO2 <=> 2 Pyruvate (R00226, EC 2.2.1.6). Catalysed by acetolactate synthase I/II/III large subunit: LFM56_12415; acetolactate synthase I/III small subunit: ilvN (LFM56_12410).
- Butanal => Butanoyl-CoA. Butanal + CoA + NAD+ <=> Butanoyl-CoA + NADH + H+ (R01172, EC 1.2.1.10). Catalysed by acetaldehyde dehydrogenase / alcohol dehydrogenase: adhE (LFM56_13130).
